Bile acid metabolism in Cronobacter sakazakii ES15
Subsystem of AGORA2 Cronobacter sakazakii ES15, a genome-scale metabolic model of Cronobacter sakazakii ES15, version 2.01. It holds 3 reactions and 3 genes.

reaction | equation | compartment | EC | gene rule | PMID
Glycodeoxycholate hydrolysis by bile salt hydrolase (EC 3.5.1.24), periplasmatic | Glycodeoxycholic Acid + H2O → deoxycholic acid + Glycine + H+ | periplasm | - | - | -
rxn03289 | 3alpha,7alpha,12alpha,24-Tetrahydroxy-5beta-cholestanoyl-CoA + NAD+ ⇌ 3alpha,7alpha,12alpha-trihydroxy-24-oxo-5beta-cholestan-26-oyl-CoA(4-) + H+ + NADH | cytosol | - | WP_071602609.1 or ES15_RS05780 or ES15_RS18315 | -
Taurodeoxycholate hydrolysis by bile salt hydrolase (EC 3.5.1.24), periplasmatic | H2O + Taurodeoxycholic acid → deoxycholic acid + Taurine | periplasm | - | - | -